Organism: Sedimentitalea arenosa. Proteins placed by automatic annotation (unreviewed entries).

Member: glycine hydroxymethyltransferase (EC 2.1.2.1); D-alanine 2-hydroxymethyltransferase (EC 2.1.2.7). Genes: glyA (JF290_05750, A0A8J7IT76), glyA (JF290_18355, A0A8J7JCK0)
  (6R)-5,10-methylene-5,6,7,8-tetrahydrofolate + glycine + H2O = (6S)-5,6,7,8-tetrahydrofolate + L-serine [RHEA:15481]
  (6R)-5,10-methylene-5,6,7,8-tetrahydrofolate + D-alanine + H2O = 2-methylserine + (6S)-5,6,7,8-tetrahydrofolate [RHEA:10064]
Member: methylenetetrahydrofolate reductase (NADH) (EC 1.5.1.54); methylenetetrahydrofolate reductase [NAD(P)H] (EC 1.5.1.20). Genes: metF (JF290_07650, A0A8J7JAE4)
  (6S)-5-methyl-5,6,7,8-tetrahydrofolate + NAD(+) = (6R)-5,10-methylene-5,6,7,8-tetrahydrofolate + NADH + H(+) [RHEA:19821]
Member: formate--tetrahydrofolate ligase (EC 6.3.4.3). Genes: fhs (JF290_04885, A0A8J7JFU1)
  (6S)-5,6,7,8-tetrahydrofolate + formate + ATP = (6R)-10-formyltetrahydrofolate + ADP + phosphate [RHEA:20221]
Member: methylenetetrahydrofolate dehydrogenase (NADP(+)) (EC 1.5.1.5); methenyltetrahydrofolate cyclohydrolase (EC 3.5.4.9). Genes: folD (JF290_05435, A0A8J7LRJ7)
  (6R)-5,10-methylene-5,6,7,8-tetrahydrofolate + NADP(+) = (6R)-5,10-methenyltetrahydrofolate + NADPH [RHEA:22812]
  (6R)-5,10-methenyltetrahydrofolate + H2O = (6R)-10-formyltetrahydrofolate + H(+) [RHEA:23700]

Pathway: tetrahydrofolate interconversion (one-carbon metabolism) in Sedimentitalea arenosa.
